EMBL GEMs Thiothrix disciformis DSM 14473: Transport, Inner Membrane
Organism: Thiothrix disciformis DSM 14473
136 reactions and 94 genes.
The model file names no subsystems; reactions are grouped by the subsystem or pathway that their identifiers have in BiGG, VMH, KEGG or MetaCyc, so a group may be only a fragment of its pathway.

- 1,2-Diacyl-sn-glycerol (dihexadec-9-enoyl, n-C16:1) [periplasm] → 1,2-Diacyl-sn-glycerol (dihexadec-9-enoyl, n-C16:1) [cytosol]. 1,2 diacylglycerol transport via flipping (periplasm to cytoplasm, n-C16:1), no gene assigned.
- 1,2-Diacyl-sn-glycerol (dioctadec-11-enoyl, n-C18:1) [periplasm] → 1,2-Diacyl-sn-glycerol (dioctadec-11-enoyl, n-C18:1) [cytosol]. 1,2 diacylglycerol transport via flipping (periplasm to cytoplasm, n-C18:1), no gene assigned.
- 2-Acyl-sn-glycero-3-phosphoethanolamine (n-C12:0) [periplasm] → 2-Acyl-sn-glycero-3-phosphoethanolamine (n-C12:0) [cytosol]. 2-Acyl-sn-glycero-3-phosphoethanolamine (n-C12:0) transporter via facilitated diffusion (periplasm), no gene assigned.
- 2-Acyl-sn-glycero-3-phosphoethanolamine (n-C14:0) [periplasm] → 2-Acyl-sn-glycero-3-phosphoethanolamine (n-C14:0) [cytosol]. 2-Acyl-sn-glycero-3-phosphoethanolamine (n-C14:0) transporter via facilitated diffusion (periplasm), no gene assigned.
- 2-Acyl-sn-glycero-3-phosphoethanolamine (n-C14:1) [periplasm] → 2-Acyl-sn-glycero-3-phosphoethanolamine (n-C14:1) [cytosol]. 2-Acyl-sn-glycero-3-phosphoethanolamine (n-C14:1) transporter via facilitated diffusion (periplasm), no gene assigned.
- 2-Acyl-sn-glycero-3-phosphoethanolamine (n-C16:1) [periplasm] → 2-Acyl-sn-glycero-3-phosphoethanolamine (n-C16:1) [cytosol]. 2-Acyl-sn-glycero-3-phosphoethanolamine (n-C16:1) transporter via facilitated diffusion (periplasm), no gene assigned.
- 2-Acyl-sn-glycero-3-phosphoethanolamine (n-C18:1) [periplasm] → 2-Acyl-sn-glycero-3-phosphoethanolamine (n-C18:1) [cytosol]. 2-Acyl-sn-glycero-3-phosphoethanolamine (n-C18:1) transporter via facilitated diffusion (periplasm), no gene assigned.
- 2-Acyl-sn-glycero-3-phosphoglycerol (n-C12:0) [periplasm] → 2-Acyl-sn-glycero-3-phosphoglycerol (n-C12:0) [cytosol]. 2-Acyl-sn-glycero-3-phosphoglycerol (n-C12:0) transporter via facilitated diffusion (periplasm), no gene assigned.
- 2-Acyl-sn-glycero-3-phosphoglycerol (n-C14:0) [periplasm] → 2-Acyl-sn-glycero-3-phosphoglycerol (n-C14:0) [cytosol]. 2-Acyl-sn-glycero-3-phosphoglycerol (n-C14:0) transporter via facilitated diffusion (periplasm), no gene assigned.
- 2-Acyl-sn-glycero-3-phosphoglycerol (n-C14:1) [periplasm] → 2-Acyl-sn-glycero-3-phosphoglycerol (n-C14:1) [cytosol]. 2-Acyl-sn-glycero-3-phosphoglycerol (n-C14:1) transporter via facilitated diffusion (periplasm), no gene assigned.
- 2-Acyl-sn-glycero-3-phosphoglycerol (n-C16:0) [periplasm] → 2-Acyl-sn-glycero-3-phosphoglycerol (n-C16:0) [cytosol]. 2-Acyl-sn-glycero-3-phosphoglycerol (n-C16:0) transporter via facilitated diffusion (periplasm), no gene assigned.
- 2-Acyl-sn-glycero-3-phosphoglycerol (n-C16:1) [periplasm] → 2-Acyl-sn-glycero-3-phosphoglycerol (n-C16:1) [cytosol]. 2-Acyl-sn-glycero-3-phosphoglycerol (n-C16:1) transporter via facilitated diffusion (periplasm), no gene assigned.
- 2-Acyl-sn-glycero-3-phosphoglycerol (n-C18:0) [periplasm] → 2-Acyl-sn-glycero-3-phosphoglycerol (n-C18:0) [cytosol]. 2-Acyl-sn-glycero-3-phosphoglycerol (n-C18:0) transporter via facilitated diffusion (periplasm), no gene assigned.
- 2-Acyl-sn-glycero-3-phosphoglycerol (n-C18:1) [periplasm] → 2-Acyl-sn-glycero-3-phosphoglycerol (n-C18:1) [cytosol]. 2-Acyl-sn-glycero-3-phosphoglycerol (n-C18:1) transporter via facilitated diffusion (periplasm), no gene assigned.
- H+ [periplasm] + 3,4-Dihydroxybenzoate [periplasm] ⇌ H+ [cytosol] + 3,4-Dihydroxybenzoate [cytosol]. 3,4DHBZ1t LPAREN pp RPAREN, no gene assigned.
- H+ [periplasm] + 3-Methylbutanoic acid [periplasm] → H+ [cytosol] + 3-Methylbutanoic acid [cytosol]. H+/Isovalerate symport (periplasm), encoded by WP_020393801.1.
- Sodium [periplasm] + 3-Methylbutanoic acid [periplasm] → Sodium [cytosol] + 3-Methylbutanoic acid [cytosol]. Na+/Isovalerate symport (periplasm), encoded by WP_020393801.1.
- H+ [periplasm] + 4-Hydroxyphenylacetate [periplasm] → H+ [cytosol] + 4-Hydroxyphenylacetate [cytosol]. 4 hydroxyphenylacetate transport in via proton symport periplasm, encoded by WP_020394376.1.
- Acetoacetate [periplasm] + H+ [periplasm] ⇌ Acetoacetate [cytosol] + H+ [cytosol]. Acetoacetate transport via proton symport  (periplasm), no gene assigned.
- Acetaldehyde [periplasm] ⇌ Acetaldehyde [cytosol]. Acetaldehyde reversible transport (periplasm), spontaneous (no gene).
- O-Acetyl-L-serine [cytosol] → O-Acetyl-L-serine [periplasm]. O-Acetyl-L-serine export via facilitated transport, encoded by WP_020393980.1 or WP_020393981.1 or WP_020395919.1 or WP_020396791.1.
- Acetate [periplasm] + H+ [periplasm] ⇌ Acetate [cytosol] + H+ [cytosol]. Acetate reversible transport via proton symport (periplasm), encoded by WP_020393801.1.
- Acetate [periplasm] + Sodium [periplasm] ⇌ Acetate [cytosol] + Sodium [cytosol]. Na+/Acetate symport (periplasm), encoded by WP_020393801.1.
- Adenine [periplasm] + H+ [periplasm] ⇌ Adenine [cytosol] + H+ [cytosol]. Adenine transport via proton symport (reversible) (periplasm), no gene assigned.
- ATP [cytosol] + H2O [cytosol] + L-Alanine [periplasm] → ADP [cytosol] + L-Alanine [cytosol] + H+ [cytosol] + Phosphate [cytosol]. L-alanine transport via ABC system (periplasm), encoded by WP_020393832.1 and WP_020393833.1 and WP_020393834.1 and WP_020393835.1 and WP_020393836.1.
- ATP [cytosol] + H2O [cytosol] + D-Alanyl-D-alanine [periplasm] → ADP [cytosol] + D-Alanyl-D-alanine [cytosol] + H+ [cytosol] + Phosphate [cytosol]. D-alanyl-D-alanine (DalaDala) transport via ABC system (periplasm), encoded by WP_020393957.1 and WP_020393958.1 and WP_020393959.1 and WP_020393960.1 and WP_020393961.1.
- Arsenite [cytosol] + Sodium [periplasm] → Sodium [cytosol] + Arsenite [periplasm]. Arsenite transporter via sodium antiport (periplasm), encoded by WP_026154905.1.
- ATP [cytosol] + H2O [cytosol] + L-Aspartate [periplasm] → ADP [cytosol] + L-Aspartate [cytosol] + H+ [cytosol] + Phosphate [cytosol]. L-aspartate transport via ABC system (periplasm) (EC 3.6.3.21), encoded by WP_020394996.1 and WP_020394997.1 and WP_020394998.1 and WP_020394999.1.
- Butyrate (n-C4:0) [periplasm] + H+ [periplasm] ⇌ Butyrate (n-C4:0) [cytosol] + H+ [cytosol]. Butyrate transport via proton symport, reversible (periplasm), encoded by WP_020393801.1.
- Butyrate (n-C4:0) [periplasm] + Sodium [periplasm] → Butyrate (n-C4:0) [cytosol] + Sodium [cytosol]. Butyrate transport via sodium symport (periplasm), encoded by WP_020393801.1.
- ATP [cytosol] + H2O [cytosol] + Cys-Gly [periplasm] → ADP [cytosol] + Cys-Gly [cytosol] + H+ [cytosol] + Phosphate [cytosol]. L-Cysteinylglycine (Cys-Gly) transport via ABC system (periplasm), encoded by WP_020393957.1 and WP_020393958.1 and WP_020393959.1 and WP_020393960.1 and WP_020393961.1.
- CO2 [periplasm] ⇌ CO2 [cytosol]. CO2 transporter via diffusion (periplasm), spontaneous (no gene).
- ATP [cytosol] + H2O [cytosol] + Chromate [periplasm] → ADP [cytosol] + H+ [cytosol] + Phosphate [cytosol] + Chromate [cytosol]. Chromate transport via ABC system (periplasm), encoded by WP_020396539.1 and WP_020396540.1 and WP_020396541.1 and WP_020396542.1.
- ATP [cytosol] + L-Cysteine [cytosol] + H2O [cytosol] → ADP [cytosol] + H+ [cytosol] + Phosphate [cytosol] + L-Cysteine [periplasm]. L-cysteine export via ABC system (cytoplasm to periplasm) (EC 3.6.3.21), encoded by WP_020396091.1 and WP_020396092.1.
- L-Cysteine [cytosol] → L-Cysteine [periplasm]. L-cysteine export via facilitated transport, encoded by WP_020393980.1 or WP_020393981.1 or WP_020395919.1 or WP_020396791.1.
- H+ [periplasm] + D Arabinose [cytosol] → H+ [cytosol] + D Arabinose [periplasm]. D-arabinose transport via proton antiport (periplasm), encoded by WP_020395091.1.
- 2-Dehydro-3-deoxy-D-gluconate [periplasm] + H+ [periplasm] ⇌ 2-Dehydro-3-deoxy-D-gluconate [cytosol] + H+ [cytosol]. 2-dehydro-3-deoxy-D-gluconate transport via proton symport, reversible (periplasm), no gene assigned.
- H+ [periplasm] + D-Lactate [periplasm] ⇌ H+ [cytosol] + D-Lactate [cytosol]. D-lactate transport via proton symport (periplasm), no gene assigned.
- H+ [periplasm] + 1-deoxy-D-xylulose [periplasm] → 1-deoxy-D-xylulose [cytosol] + H+ [cytosol]. 1-deoxy-d-xyluose transport, no gene assigned.
- Ethanol [periplasm] ⇌ Ethanol [cytosol]. Ethanol reversible transport via diffusion (periplasm), spontaneous (no gene).
- ATP [cytosol] + CoA [cytosol] + H+ [periplasm] + Isobutyrate [periplasm] → AMP [cytosol] + H+ [cytosol] + Diphosphate [cytosol] + Isobutyryl-CoA [cytosol]. Fatty-acid--CoA ligase (isobutanoate transport via vectoral Co-A coupling), no gene assigned.
- Formaldehyde [periplasm] ⇌ Formaldehyde [cytosol]. Formaldehyde transport via diffusion (periplasm), spontaneous (no gene).
- GTP [cytosol] + H2O [cytosol] + Fe2+ [periplasm] → Fe2+ [cytosol] + GDP [cytosol] + H+ [cytosol] + Phosphate [cytosol]. Iron (II) transport via ABC system (GTP) (periplasm), encoded by WP_020396992.1.
- GTP [cytosol] + H2O [cytosol] + Fe3+ [periplasm] → Fe3+ [cytosol] + GDP [cytosol] + H+ [cytosol] + Phosphate [cytosol]. Iron (III) transport via ABC system (GTP) (periplasm), encoded by WP_020396992.1.
- ATP [cytosol] + Enterochelin [cytosol] + H2O [cytosol] → ADP [cytosol] + H+ [cytosol] + Phosphate [cytosol] + Enterochelin [periplasm]. Enterochelin transport2 via ABC system periplasm, encoded by WP_020393931.1.
- Enterochelin [cytosol] + H+ [periplasm] → H+ [cytosol] + Enterochelin [periplasm]. Enterochelin transport (secretion), encoded by WP_020394467.1.
- Ferulate [periplasm] ⇌ Ferulate [cytosol]. Ferulate transport via diffusion   periplasm, no gene assigned.
- Formamide [cytosol] ⇌ Formamide [periplasm]. Formamide transport, no gene assigned.
- Phosphoenolpyruvate [cytosol] + D-Fructose [periplasm] → D-Fructose 1-phosphate [cytosol] + Pyruvate [cytosol]. D-fructose transport via PEP:Pyr PTS (periplasm), no gene assigned.
- H+ [periplasm] + Pyruvate [periplasm] ⇌ H+ [cytosol] + Pyruvate [cytosol]. Pyruvate reversible transport via proton symport (periplasm), encoded by WP_020393801.1.
- D-Galacturonate [periplasm] + H+ [periplasm] ⇌ D-Galacturonate [cytosol] + H+ [cytosol]. D-galacturonate transport via proton symport, reversible (periplasm), encoded by WP_083900604.1.
- ATP [cytosol] + H2O [cytosol] + D-Glucose [periplasm] → ADP [cytosol] + D-Glucose [cytosol] + H+ [cytosol] + Phosphate [cytosol]. D-glucose transport via ABC system (periplasm) (EC 3.6.3.17), encoded by (WP_020394463.1 and WP_020394464.1 and WP_020396596.1) or (WP_020394723.1 and WP_020394724.1 and WP_020394725.1 and WP_020394726.1).
- D-Glucuronate [periplasm] + H+ [periplasm] ⇌ D-Glucuronate [cytosol] + H+ [cytosol]. D-glucuronate transport via proton symport, reversible (periplasm), encoded by WP_083900604.1.
- ATP [cytosol] + H2O [cytosol] + L-Glutamine [periplasm] → ADP [cytosol] + L-Glutamine [cytosol] + H+ [cytosol] + Phosphate [cytosol]. L-glutamine transport via ABC system (periplasm) (EC 3.6.3.21), encoded by WP_020393832.1 and WP_020393833.1 and WP_020393834.1 and WP_020393835.1 and WP_020393836.1.
- ATP [cytosol] + H2O [cytosol] + L-Glutamate [periplasm] → ADP [cytosol] + L-Glutamate [cytosol] + H+ [cytosol] + Phosphate [cytosol]. L-glutamate transport via ABC system (periplasm) (EC 3.6.3.21), encoded by WP_020394996.1 and WP_020394997.1 and WP_020394998.1 and WP_020394999.1.
- ATP [cytosol] + H2O [cytosol] + Glycine betaine [periplasm] → ADP [cytosol] + Glycine betaine [cytosol] + H+ [cytosol] + Phosphate [cytosol]. Glycine betaine transport via ABC system (periplasm), encoded by WP_020394797.1 and WP_020394798.1 and WP_020394799.1.
- ATP [cytosol] + H2O [cytosol] + Glycerol 2-phosphate [periplasm] → ADP [cytosol] + Glycerol 2-phosphate [cytosol] + H+ [cytosol] + Phosphate [cytosol]. Sn-Glycerol 2-phosphate transport via ABC system (periplasm), no gene assigned.
- Glycerol [cytosol] ⇌ Glycerol [periplasm]. Glycerol transport via channel (periplasm), spontaneous (no gene).
- H2O [periplasm] ⇌ H2O [cytosol]. H2O transport via diffusion (periplasm), encoded by WP_020395278.1 (can also be spontaneous).
- Hydrogen sulfide [cytosol] → Hydrogen sulfide [periplasm]. H2s transport (periplasm), spontaneous (no gene).
- H2 [periplasm] ⇌ H2 [cytosol]. Hydrogen transport diffusion (periplasm), spontaneous (no gene).
- ATP [cytosol] + H2O [cytosol] + L-Histidine [periplasm] → ADP [cytosol] + H+ [cytosol] + L-Histidine [cytosol] + Phosphate [cytosol]. L-histidine transport via ABC system (periplasm) (EC 3.6.3.21), encoded by (WP_020394996.1 and WP_020394997.1 and WP_020394998.1 and WP_020394999.1) or (WP_020393832.1 and WP_020393833.1 and WP_020393834.1 and WP_020393835.1 and WP_020393836.1).
- L-Homoserine [cytosol] + H+ [periplasm] → H+ [cytosol] + L-Homoserine [periplasm]. L-homoserineserine efflux via proton symport, encoded by WP_020394410.1.
- ATP [cytosol] + H2O [cytosol] + L-Isoleucine [periplasm] → ADP [cytosol] + H+ [cytosol] + L-Isoleucine [cytosol] + Phosphate [cytosol]. L-isoleucine transport via ABC system (periplasm), encoded by (WP_020394996.1 and WP_020394997.1 and WP_020394998.1 and WP_020394999.1) or (WP_020395113.1 and WP_020396355.1 and WP_020396356.1 and WP_020396357.1 and WP_020396358.1) or (WP_020396184.1 and WP_020396185.1 and WP_020396186.1 and WP_020396187.1 and WP_020396188.1).
- H+ [cytosol] + Indole [cytosol] → H+ [periplasm] + Indole [periplasm]. Indole transport via proton symport, irreversible (periplasm), encoded by WP_020396965.1.
- ATP [cytosol] + H2O [cytosol] + KDO(2)-lipid IV(A) [cytosol] → ADP [cytosol] + H+ [cytosol] + Phosphate [cytosol] + KDO(2)-lipid IV(A) [periplasm]. KDO(2)-lipid IV A transport via ABC system (periplasm), encoded by WP_020393677.1 or WP_020394332.1.
- ATP [cytosol] + H2O [cytosol] + L-Leucine [periplasm] → ADP [cytosol] + H+ [cytosol] + L-Leucine [cytosol] + Phosphate [cytosol]. L-leucine transport via ABC system (periplasm), encoded by (WP_020394996.1 and WP_020394997.1 and WP_020394998.1 and WP_020394999.1) or (WP_020393832.1 and WP_020393833.1 and WP_020393834.1 and WP_020393835.1 and WP_020393836.1) or (WP_020395113.1 and WP_020396355.1 and WP_020396356.1 and WP_020396357.1 and WP_020396358.1) or (WP_020396184.1 and WP_020396185.1 and WP_020396186.1 and WP_020396187.1 and WP_020396188.1).
- Methanol [periplasm] ⇌ Methanol [cytosol]. Methanol reversible transport via diffusion (periplasm), spontaneous (no gene).
- ATP [cytosol] + H2O [cytosol] + L-Methionine [periplasm] → ADP [cytosol] + H+ [cytosol] + L-Methionine [cytosol] + Phosphate [cytosol]. L-methionine transport via ABC system (periplasm), encoded by WP_020394996.1 and WP_020394997.1 and WP_020394998.1 and WP_020394999.1.
- H+ [periplasm] + Nicotinate [periplasm] → H+ [cytosol] + Nicotinate [cytosol]. Nicotinic acid transport via proton symport  periplasm, no gene assigned.
- H2O [cytosol] + NMN [periplasm] → H+ [cytosol] + Nicotinamide [cytosol] + Alpha-D-Ribose 5-phosphate [cytosol]. NMN transport via NMN glycohydrolase (periplasm) (EC 3.2.2.14), no gene assigned.
- Formate [cytosol] + Oxalate [periplasm] ⇌ Oxalate [cytosol] + Formate [periplasm]. Oxalate:Formate antiporter (periplasm), no gene assigned.
- ATP [cytosol] + H2O [cytosol] + 1,2-didodecanoyl-sn-glycerol 3-phosphate [cytosol] → ADP [cytosol] + H+ [cytosol] + Phosphate [cytosol] + 1,2-didodecanoyl-sn-glycerol 3-phosphate [periplasm]. Phosphatidate transport via ABC system (n-C12:0, periplasm), encoded by WP_020393677.1 or WP_020394332.1.
- ATP [cytosol] + H2O [cytosol] + 1,2-ditetradecanoyl-sn-glycerol 3-phosphate [cytosol] → ADP [cytosol] + H+ [cytosol] + Phosphate [cytosol] + 1,2-ditetradecanoyl-sn-glycerol 3-phosphate [periplasm]. Phosphatidate transport via ABC system (n-C14:0, periplasm), encoded by WP_020393677.1 or WP_020394332.1.
- ATP [cytosol] + H2O [cytosol] + 1,2-ditetradec-7-enoyl-sn-glycerol 3-phosphate [cytosol] → ADP [cytosol] + H+ [cytosol] + Phosphate [cytosol] + 1,2-ditetradec-7-enoyl-sn-glycerol 3-phosphate [periplasm]. Phosphatidate transport via ABC system (n-C14:1, periplasm), encoded by WP_020393677.1 or WP_020394332.1.
- ATP [cytosol] + H2O [cytosol] + 1,2-dihexadecanoyl-sn-glycerol 3-phosphate [cytosol] → ADP [cytosol] + H+ [cytosol] + Phosphate [cytosol] + 1,2-dihexadecanoyl-sn-glycerol 3-phosphate [periplasm]. Phosphatidate transport via ABC system (n-C16:0, periplasm), encoded by WP_020393677.1 or WP_020394332.1.
- ATP [cytosol] + H2O [cytosol] + 1,2-dihexadec-9-enoyl-sn-glycerol 3-phosphate [cytosol] → ADP [cytosol] + H+ [cytosol] + Phosphate [cytosol] + 1,2-dihexadec-9-enoyl-sn-glycerol 3-phosphate [periplasm]. Phosphatidate transport via ABC system (n-C16:1, periplasm), encoded by WP_020393677.1 or WP_020394332.1.
- ATP [cytosol] + H2O [cytosol] + 1,2-dioctadecanoyl-sn-glycerol 3-phosphate [cytosol] → ADP [cytosol] + H+ [cytosol] + Phosphate [cytosol] + 1,2-dioctadecanoyl-sn-glycerol 3-phosphate [periplasm]. Phosphatidate transport via ABC system (n-C18:0, periplasm), encoded by WP_020393677.1 or WP_020394332.1.
- ATP [cytosol] + H2O [cytosol] + 1,2-dioctadec-11-enoyl-sn-glycerol 3-phosphate [cytosol] → ADP [cytosol] + H+ [cytosol] + Phosphate [cytosol] + 1,2-dioctadec-11-enoyl-sn-glycerol 3-phosphate [periplasm]. Phosphatidate transport via ABC system (n-C18:1, periplasm), encoded by WP_020393677.1 or WP_020394332.1.
- Sodium [periplasm] + Phenylacetic acid [periplasm] ⇌ Sodium [cytosol] + Phenylacetic acid [cytosol]. Phenylacetic acid transport via sodium symport MSF, no gene assigned.
- ATP [cytosol] + H2O [cytosol] + Phosphatidylethanolamine (didodecanoyl, n-C12:0) [cytosol] → ADP [cytosol] + H+ [cytosol] + Phosphate [cytosol] + Phosphatidylethanolamine (didodecanoyl, n-C12:0) [periplasm]. Phosphatidylethanolamine transport via ABC system (n-C12:0, periplasm), encoded by WP_020393677.1 or WP_020394332.1.
- ATP [cytosol] + H2O [cytosol] + Phosphatidylethanolamine (ditetradecanoyl, n-C14:0) [cytosol] → ADP [cytosol] + H+ [cytosol] + Phosphate [cytosol] + Phosphatidylethanolamine (ditetradecanoyl, n-C14:0) [periplasm]. Phosphatidylethanolamine transport via ABC system (n-C14:0, periplasm), encoded by WP_020393677.1 or WP_020394332.1.
- ATP [cytosol] + H2O [cytosol] + Phosphatidylethanolamine (ditetradec-7-enoyl, n-C14:1) [cytosol] → ADP [cytosol] + H+ [cytosol] + Phosphate [cytosol] + Phosphatidylethanolamine (ditetradec-7-enoyl, n-C14:1) [periplasm]. Phosphatidylethanolamine transport via ABC system (n-C14:1, periplasm), encoded by WP_020393677.1 or WP_020394332.1.
- ATP [cytosol] + H2O [cytosol] + Phosphatidylethanolamine (dihexadecanoyl, n-C16:0) [cytosol] → ADP [cytosol] + H+ [cytosol] + Phosphate [cytosol] + Phosphatidylethanolamine (dihexadecanoyl, n-C16:0) [periplasm]. Phosphatidylethanolamine transport via ABC system (n-C16:0, periplasm), encoded by WP_020393677.1 or WP_020394332.1.
- ATP [cytosol] + H2O [cytosol] + Phosphatidylethanolamine (dihexadec-9enoyl, n-C16:1) [cytosol] → ADP [cytosol] + H+ [cytosol] + Phosphate [cytosol] + Phosphatidylethanolamine (dihexadec-9enoyl, n-C16:1) [periplasm]. Phosphatidylethanolamine transport via ABC system (n-C16:1, periplasm), encoded by WP_020393677.1 or WP_020394332.1.
- ATP [cytosol] + H2O [cytosol] + Phosphatidylethanolamine (dioctadecanoyl, n-C18:0) [cytosol] → ADP [cytosol] + H+ [cytosol] + Phosphate [cytosol] + Phosphatidylethanolamine (dioctadecanoyl, n-C18:0) [periplasm]. Phosphatidylethanolamine transport via ABC system (n-C18:0, periplasm), encoded by WP_020393677.1 or WP_020394332.1.
- ATP [cytosol] + H2O [cytosol] + Phosphatidylethanolamine (dioctadec-11-enoyl, n-C18:1) [cytosol] → ADP [cytosol] + H+ [cytosol] + Phosphate [cytosol] + Phosphatidylethanolamine (dioctadec-11-enoyl, n-C18:1) [periplasm]. Phosphatidylethanolamine transport via ABC system (n-C18:1, periplasm), encoded by WP_020393677.1 or WP_020394332.1.
- ATP [cytosol] + H2O [cytosol] + Phosphatidylglycerol (didodecanoyl, n-C12:0) [cytosol] → ADP [cytosol] + H+ [cytosol] + Phosphate [cytosol] + Phosphatidylglycerol (didodecanoyl, n-C12:0) [periplasm]. Phosphatidylglycerol transport via ABC system (n-C12:0, periplasm), encoded by WP_020393677.1 or WP_020394332.1.
- ATP [cytosol] + H2O [cytosol] + Phosphatidylglycerol (ditetradecanoyl, n-C14:0) [cytosol] → ADP [cytosol] + H+ [cytosol] + Phosphate [cytosol] + Phosphatidylglycerol (ditetradecanoyl, n-C14:0) [periplasm]. Phosphatidylglycerol transport via ABC system (n-C14:0, periplasm), encoded by WP_020393677.1 or WP_020394332.1.
- ATP [cytosol] + H2O [cytosol] + Phosphatidylglycerol (ditetradec-7-enoyl, n-C14:1) [cytosol] → ADP [cytosol] + H+ [cytosol] + Phosphate [cytosol] + Phosphatidylglycerol (ditetradec-7-enoyl, n-C14:1) [periplasm]. Phosphatidylglycerol transport via ABC system (n-C14:1, periplasm), encoded by WP_020393677.1 or WP_020394332.1.
- ATP [cytosol] + H2O [cytosol] + Phosphatidylglycerol (dihexadecanoyl, n-C16:0) [cytosol] → ADP [cytosol] + H+ [cytosol] + Phosphate [cytosol] + Phosphatidylglycerol (dihexadecanoyl, n-C16:0) [periplasm]. Phosphatidylglycerol transport via ABC system (n-C16:0, periplasm), encoded by WP_020393677.1 or WP_020394332.1.
- ATP [cytosol] + H2O [cytosol] + Phosphatidylglycerol (dihexadec-9-enoyl, n-C16:1) [cytosol] → ADP [cytosol] + H+ [cytosol] + Phosphate [cytosol] + Phosphatidylglycerol (dihexadec-9-enoyl, n-C16:1) [periplasm]. Phosphatidylglycerol transport via ABC system (n-C16:1, periplasm), encoded by WP_020393677.1 or WP_020394332.1.
- ATP [cytosol] + H2O [cytosol] + Phosphatidylglycerol (dioctadecanoyl, n-C18:0) [cytosol] → ADP [cytosol] + H+ [cytosol] + Phosphate [cytosol] + Phosphatidylglycerol (dioctadecanoyl, n-C18:0) [periplasm]. Phosphatidylglycerol transport via ABC system (n-C18:0, periplasm), encoded by WP_020393677.1 or WP_020394332.1.
- ATP [cytosol] + H2O [cytosol] + Phosphatidylglycerol (dioctadec-11-enoyl, n-C18:1) [cytosol] → ADP [cytosol] + H+ [cytosol] + Phosphate [cytosol] + Phosphatidylglycerol (dioctadec-11-enoyl, n-C18:1) [periplasm]. Phosphatidylglycerol transport via ABC system (n-C18:1, periplasm), encoded by WP_020393677.1 or WP_020394332.1.
- ATP [cytosol] + H2O [cytosol] + Phosphatidylglycerophosphate (didodecanoyl, n-C12:0) [cytosol] → ADP [cytosol] + H+ [cytosol] + Phosphate [cytosol] + Phosphatidylglycerophosphate (didodecanoyl, n-C12:0) [periplasm]. Phosphatidylglycerophosphate transport via ABC system (n-C12:0, periplasm), encoded by WP_020393677.1 or WP_020394332.1.
- ATP [cytosol] + H2O [cytosol] + Phosphatidylglycerophosphate (ditetradecanoyl, n-C14:0) [cytosol] → ADP [cytosol] + H+ [cytosol] + Phosphate [cytosol] + Phosphatidylglycerophosphate (ditetradecanoyl, n-C14:0) [periplasm]. Phosphatidylglycerophosphate transport via ABC system (n-C14:0, periplasm), encoded by WP_020393677.1 or WP_020394332.1.
- ATP [cytosol] + H2O [cytosol] + Phosphatidylglycerophosphate (ditetradec-7-enoyl, n-C14:1) [cytosol] → ADP [cytosol] + H+ [cytosol] + Phosphate [cytosol] + Phosphatidylglycerophosphate (ditetradec-7-enoyl, n-C14:1) [periplasm]. Phosphatidylglycerophosphate transport via ABC system (n-C14:1, periplasm), encoded by WP_020393677.1 or WP_020394332.1.
- ATP [cytosol] + H2O [cytosol] + Phosphatidylglycerophosphate (dihexadecanoyl, n-C16:0) [cytosol] → ADP [cytosol] + H+ [cytosol] + Phosphate [cytosol] + Phosphatidylglycerophosphate (dihexadecanoyl, n-C16:0) [periplasm]. Phosphatidylglycerophosphate transport via ABC system (n-C16:0, periplasm), encoded by WP_020393677.1 or WP_020394332.1.
- ATP [cytosol] + H2O [cytosol] + Phosphatidylglycerophosphate (dihexadec-9-enoyl, n-C16:1) [cytosol] → ADP [cytosol] + H+ [cytosol] + Phosphate [cytosol] + Phosphatidylglycerophosphate (dihexadec-9-enoyl, n-C16:1) [periplasm]. Phosphatidylglycerophosphate transport via ABC system (n-C16:1, periplasm), encoded by WP_020393677.1 or WP_020394332.1.
- ATP [cytosol] + H2O [cytosol] + Phosphatidylglycerophosphate (dioctadecanoyl, n-C18:0) [cytosol] → ADP [cytosol] + H+ [cytosol] + Phosphate [cytosol] + Phosphatidylglycerophosphate (dioctadecanoyl, n-C18:0) [periplasm]. Phosphatidylglycerophosphate transport via ABC system (n-C18:0, periplasm), encoded by WP_020393677.1 or WP_020394332.1.
- ATP [cytosol] + H2O [cytosol] + Phosphatidylglycerophosphate (dioctadec-11-enoyl, n-C18:1) [cytosol] → ADP [cytosol] + H+ [cytosol] + Phosphate [cytosol] + Phosphatidylglycerophosphate (dioctadec-11-enoyl, n-C18:1) [periplasm]. Phosphatidylglycerophosphate transport via ABC system (n-C18:1, periplasm), encoded by WP_020393677.1 or WP_020394332.1.
- H+ [periplasm] + L-Phenylalanine [periplasm] ⇌ H+ [cytosol] + L-Phenylalanine [cytosol]. L-phenylalanine reversible transport via proton symport (periplasm), encoded by WP_020394222.1.
- H+ [periplasm] + Propionate (n-C3:0) [periplasm] → H+ [cytosol] + Propionate (n-C3:0) [cytosol]. H+/Propionate symporter (periplasm), encoded by WP_020393801.1.
- Sodium [periplasm] + Propionate (n-C3:0) [periplasm] → Sodium [cytosol] + Propionate (n-C3:0) [cytosol]. Na+/Propionate symporter (periplasm), encoded by WP_020393801.1.
- ATP [cytosol] + H2O [cytosol] + L-Proline [periplasm] → ADP [cytosol] + H+ [cytosol] + Phosphate [cytosol] + L-Proline [cytosol]. L-proline transport via ABC system (periplasm), encoded by (WP_020394797.1 and WP_020394798.1 and WP_020394799.1) or (WP_020394996.1 and WP_020394997.1 and WP_020394998.1 and WP_020394999.1) or (WP_020393832.1 and WP_020393833.1 and WP_020393834.1 and WP_020393835.1 and WP_020393836.1).
- ATP [cytosol] + H2O [cytosol] + L-Prolinylglycine [periplasm] → ADP [cytosol] + H+ [cytosol] + Phosphate [cytosol] + L-Prolinylglycine [cytosol]. L-Prolinylglycine (Pro-Gly) transport via ABC system (periplasm), encoded by WP_020393957.1 and WP_020393958.1 and WP_020393959.1 and WP_020393960.1 and WP_020393961.1.
- ATP [cytosol] + H2O [cytosol] + Putrescine [periplasm] → ADP [cytosol] + H+ [cytosol] + Phosphate [cytosol] + Putrescine [cytosol]. Putrescine transport via ABC system (periplasm) (EC 3.6.3.31), encoded by WP_020394019.1 or (WP_020394016.1 and WP_020394017.1 and WP_020394018.1 and WP_020394019.1) or (WP_020395056.1 and WP_020395057.1 and WP_020395058.1 and WP_020395059.1) or (WP_020395584.1 and WP_020395587.1 and WP_020395588.1 and WP_020395589.1) or (WP_020395586.1 and WP_020395587.1 and WP_020395588.1 and WP_020395589.1).
- Ornithine [cytosol] + Putrescine [periplasm] ⇌ Putrescine [cytosol] + Ornithine [periplasm]. Putrescine/ornithine antiporter (periplasm), encoded by WP_020395234.1.
- ATP [cytosol] + H2O [cytosol] + Ornithine [periplasm] → ADP [cytosol] + H+ [cytosol] + Ornithine [cytosol] + Phosphate [cytosol]. Ornithine transport via ABC system (periplasm) (EC 3.6.3.21), encoded by (WP_020396121.1 and WP_020396123.1 and WP_020396124.1) or (WP_020396121.1 and WP_020396122.1 and WP_020396123.1 and WP_020396124.1).
- H+ [periplasm] + Putrescine [periplasm] → H+ [cytosol] + Putrescine [cytosol]. Putrescine transport in via proton symport, encoded by WP_020395234.1.
- P-methyltoluene [periplasm] ⇌ P-methyltoluene [cytosol]. P XYLtpp, no gene assigned.
- Pyridoxine [periplasm] → Pyridoxine [cytosol]. Pyridoxine import, no gene assigned.
- Sodium [periplasm] + Pyruvate [periplasm] → Sodium [cytosol] + Pyruvate [cytosol]. Pyruvate transport via sodium symport, encoded by WP_020393801.1.
- ATP [cytosol] + H2O [cytosol] + D-Ribose [periplasm] → ADP [cytosol] + H+ [cytosol] + Phosphate [cytosol] + D-Ribose [cytosol]. D-ribose transport via ABC system (periplasm) (EC 3.6.3.17), encoded by WP_020396597.1 or (WP_020394463.1 and WP_020394969.1 and WP_020395092.1 and WP_020397132.1) or (WP_020395088.1 and WP_020395090.1 and WP_020395092.1 and WP_033406752.1).
- ATP [cytosol] + H2O [cytosol] + Salmochelin-S4 [cytosol] → ADP [cytosol] + H+ [cytosol] + Phosphate [cytosol] + Salmochelin-S4 [periplasm]. Salmochelin S4 transport via ABC system periplasm, encoded by WP_020393931.1.
- ATP [cytosol] + H2O [cytosol] + Sulfite [periplasm] → ADP [cytosol] + H+ [cytosol] + Phosphate [cytosol] + Sulfite [cytosol]. Sulfite transport via ABC system (periplasm), encoded by WP_020396539.1 and WP_020396540.1 and WP_020396541.1 and WP_020396542.1.
- ATP [cytosol] + H2O [cytosol] + Spermidine [periplasm] → ADP [cytosol] + H+ [cytosol] + Phosphate [cytosol] + Spermidine [cytosol]. Spermidine transport via ABC system (periplasm) (EC 3.6.3.31), encoded by (WP_020394016.1 and WP_020394017.1 and WP_020394018.1 and WP_020394019.1) or (WP_020395056.1 and WP_020395057.1 and WP_020395058.1 and WP_020395059.1).
- ATP [cytosol] + H2O [cytosol] + Thiamin [periplasm] → ADP [cytosol] + H+ [cytosol] + Phosphate [cytosol] + Thiamin [cytosol]. Thiamine transport via ABC system (periplasm), encoded by WP_020395532.1 and WP_020395533.1 and WP_020395534.1.
- L-Threonine [cytosol] + H+ [periplasm] → H+ [cytosol] + L-Threonine [periplasm]. L-threonine efflux transport via proton antiport (periplasm), encoded by WP_020394507.1.
- Phosphoenolpyruvate [cytosol] + Trehalose [periplasm] → Pyruvate [cytosol] + Alpha,alpha'-Trehalose 6-phosphate [cytosol]. Trehalose transport via PEP:Pyr PTS (periplasm) (EC 2.7.1.69), no gene assigned.
- H+ [periplasm] + L-Tryptophan [periplasm] ⇌ H+ [cytosol] + L-Tryptophan [cytosol]. L-tryptophan reversible transport via proton symport (periplasm), encoded by WP_020394222.1.
- H+ [periplasm] + L-Tyrosine [periplasm] ⇌ H+ [cytosol] + L-Tyrosine [cytosol]. L-tyrosine reversible transport via proton symport (periplasm), encoded by WP_020394222.1.
- ATP [cytosol] + H2O [cytosol] + L-Valine [periplasm] → ADP [cytosol] + H+ [cytosol] + Phosphate [cytosol] + L-Valine [cytosol]. L-valine transport via ABC system (periplasm), encoded by (WP_020394996.1 and WP_020394997.1 and WP_020394998.1 and WP_020394999.1) or (WP_020395113.1 and WP_020396355.1 and WP_020396356.1 and WP_020396357.1 and WP_020396358.1) or (WP_020396184.1 and WP_020396185.1 and WP_020396186.1 and WP_020396187.1 and WP_020396188.1).
- H+ [periplasm] + Vanillin [periplasm] ⇌ H+ [cytosol] + Vanillin [cytosol]. Vanillinproton symport transport, no gene assigned.
- H+ [periplasm] + D-Xylose [periplasm] → H+ [cytosol] + D-Xylose [cytosol]. D-xylose transport in via proton symport (periplasm), no gene assigned.
- ATP [cytosol] + H2O [cytosol] + L-Arginine [periplasm] → ADP [cytosol] + L-Arginine [cytosol] + H+ [cytosol] + Phosphate [cytosol]. L-arginine transport via ABC system (periplasm) (EC 3.6.3.21), encoded by (WP_020396121.1 and WP_020396123.1 and WP_020396124.1) or (WP_020394996.1 and WP_020394997.1 and WP_020394998.1 and WP_020394999.1) or (WP_020396121.1 and WP_020396122.1 and WP_020396123.1 and WP_020396124.1).
- Agmatine [cytosol] + L-Arginine [periplasm] ⇌ L-Arginine [cytosol] + Agmatine [periplasm]. Arginine/agmatine antiport (periplasm), encoded by WP_020395234.1.
- L-Arginine [cytosol] + H+ [periplasm] → H+ [cytosol] + L-Arginine [periplasm]. L-arginine transport out via proton antiport (cytoplasm to periplasm), encoded by WP_020393762.1.
- H+ [periplasm] + Arsenate [periplasm] ⇌ Arsenate [cytosol] + H+ [cytosol]. Arsenate reversible transport via symport (periplasm), no gene assigned.
- Arsenate [cytosol] + Sodium [periplasm] → Sodium [cytosol] + Arsenate [periplasm]. Arsenate transporter via sodium antiport (periplasm), encoded by WP_026154905.1.
- ATP [cytosol] + Reduced glutathione [cytosol] + H2O [cytosol] → ADP [cytosol] + H+ [cytosol] + Phosphate [cytosol] + Reduced glutathione [periplasm]. Glutathione export via ABC system (cytoplasm to periplasm), encoded by WP_020396091.1 and WP_020396092.1.
- ATP [cytosol] + H2O [cytosol] + Reduced glutathione [periplasm] → ADP [cytosol] + Reduced glutathione [cytosol] + H+ [cytosol] + Phosphate [cytosol]. Reduced glutathione via ABC system (periplasm), encoded by WP_020393917.1 and WP_020393918.1 and WP_020394293.1 and WP_020395690.1.
- ATP [cytosol] + H2O [cytosol] + L-Lysine [periplasm] → ADP [cytosol] + H+ [cytosol] + L-Lysine [cytosol] + Phosphate [cytosol]. L-lysine transport via ABC system (periplasm) (EC 3.6.3.21), encoded by (WP_020396121.1 and WP_020396123.1 and WP_020396124.1) or (WP_020396121.1 and WP_020396122.1 and WP_020396123.1 and WP_020396124.1).
- L-Lysine [cytosol] + H+ [periplasm] → H+ [cytosol] + L-Lysine [periplasm]. L-lysine transport out via proton antiport (cytoplasm to periplasm), encoded by WP_020393762.1 or WP_020394891.1.
- Potassium [cytosol] + Ammonium [periplasm] → Ammonium [cytosol] + Potassium [periplasm]. Ammonium transport out via K+ antiport (periplasm), encoded by WP_020396745.1.
- Nickel [cytosol] + H+ [periplasm] + Potassium [periplasm] → H+ [cytosol] + Potassium [cytosol] + Nickel [periplasm]. Nickel transport out via antiport (periplasm), no gene assigned.

Genes: WP_020393801.1, WP_020394376.1, WP_020393980.1, WP_020393981.1, WP_020395919.1, WP_020396791.1, WP_020393832.1, WP_020393833.1, WP_020393834.1, WP_020393835.1, WP_020393836.1, WP_020393957.1, WP_020393958.1, WP_020393959.1, WP_020393960.1, WP_020393961.1, WP_020396121.1, WP_020396123.1, WP_020396124.1, WP_020394996.1, WP_020394997.1, WP_020394998.1, WP_020394999.1, WP_020396122.1, WP_020395234.1, WP_020393762.1, WP_026154905.1, WP_020396539.1, WP_020396540.1, WP_020396541.1, WP_020396542.1, WP_020396091.1, WP_020396092.1, WP_020395091.1, WP_020396992.1, WP_020393931.1, WP_020394467.1, WP_083900604.1, WP_020394463.1, WP_020394464.1, WP_020396596.1, WP_020394723.1, WP_020394724.1, WP_020394725.1, WP_020394726.1, WP_020394797.1, WP_020394798.1, WP_020394799.1, WP_020393917.1, WP_020393918.1, WP_020394293.1, WP_020395690.1, WP_020395278.1, WP_020394410.1, WP_020395113.1, WP_020396355.1, WP_020396356.1, WP_020396357.1, WP_020396358.1, WP_020396184.1, WP_020396185.1, WP_020396186.1, WP_020396187.1, WP_020396188.1, WP_020396965.1, WP_020393677.1, WP_020394332.1, WP_020394891.1, WP_020396745.1, WP_020394222.1, WP_020394019.1, WP_020394016.1, WP_020394017.1, WP_020394018.1, WP_020395056.1, WP_020395057.1, WP_020395058.1, WP_020395059.1, WP_020395584.1, WP_020395587.1, WP_020395588.1, WP_020395589.1, WP_020395586.1, WP_020396597.1, WP_020394969.1, WP_020395092.1, WP_020397132.1, WP_020395088.1, WP_020395090.1, WP_033406752.1, WP_020395532.1, WP_020395533.1, WP_020395534.1, WP_020394507.1